Bile acid biosynthesis in Catagonus wagneri

Class: Lipid metabolism. Proteins placed by automatic annotation (unreviewed entries).

Other members. Genes: CYP7A1 (A0A8C3WB01)
